Regulation of lemma joint development and leaf angle by cytokinin

Organism: Oryza brachyantha
Source: Plant Reactome R-OBR-9828944; GO: gravitropism (GO:0009630)

Inferred computationally, by protein orthology, from the curated rice pathway; names of forms and residue numbers follow that pathway's proteins.

Part of: Shoot gravitropism: development, growth, and architecture of shoot in response to gravity

Steps (the source gives no order):

Step 1: Degradation of isopentenyladenine
Equation: H+ + H2O + FAD + isopentenyladenine → FADH2 + 3-methyl-2-butenal + Adenine
Location: endoplasmic reticulum lumen
Catalysed by: CKX3 (OB10G20780), cytokinin dehydrogenase activity (EC 1.5.99.12)
Where:
  isopentenyladenine = N(6)-dimethylallyladenine
  3-methyl-2-butenal = 3-methylbut-2-enal

Step 2: Degradation of trans-zeatin
Equation: H+ + H2O + FAD + trans-zeatin → FADH2 + Adenine + 3-methyl-4-trans-hydroxy-2-butenal
Location: endoplasmic reticulum lumen

Step 3: Degradation of trans-zeatin riboside
Equation: H+ + H2O + FAD + trans-zeatin riboside → FADH2 + adenosine + 3-methyl-4-trans-hydroxy-2-butenal
Location: endoplasmic reticulum lumen
Where:
  trans-zeatin riboside = 9-ribosyl-trans-zeatin

Members (1): OB10G20780